Pathway: Sulfur metabolism - Rothia terrae
KEGG pathway rter00920
Organism: Rothia terrae (Prokaryotes > Bacteria > Actinomycetota > Rothia)
Derived from the reference map by orthology, which does not show that the pathway is active here.
Class: Metabolism > Energy metabolism

Sulfur is an essential element for life and the metabolism of organic sulfur compounds plays an important role in the global sulfur cycle. Sulfur occurs in various oxidation states ranging from +6 in sulfate to -2 in sulfide (H2S). Sulfate reduction can occur in both an energy consuming assimilatory pathway and an energy producing dissimilatory pathway. The assimilatory pathway, which is found in a wide range of organisms, produces reduced sulfur compounds for the biosynthesis of S-containing amino acids and does not lead to direct excretion of sulfide. In the dissimilatory pathway, which is restricted to obligatory anaerobic bacterial and archaeal lineages, sulfate (or sulfur) is the terminal electron acceptor of the respiratory chain producing large quantities of inorganic sulfide. Both pathways start from the activation of sulfate by reaction with ATP to form adenylyl sulfate (APS). In the assimilatory pathway APS is converted to 3'-phosphoadenylyl sulfate (PAPS) and then reduced to sulfite, and sulfite is further reduced to sulfide by the assimilatory sulfite reductase. In the dissimilatory pathway APS is directly reduced to sulfite, and sulfite is further reduced to sulfide by the dissimilatory sulfite reductase. The capacity for oxidation of sulfur is quite widespread among bacteria and archaea, comprising phototrophs and chemolithoautotrophs. The SOX (sulfur-oxidation) system is a well-known sulfur oxidation pathway and is found in both photosynthetic and non-photosynthetic sulfur-oxidizing bacteria. Green sulfur bacteria and purple sulfur bacteria carry out anoxygenic photosynthesis with reduced sulfur compounds such as sulfide and elemental sulfur, as well as thiosulfate (in some species with the SOX system), as the electron donor for photoautotrophic growth. In some chemolithoautotrophic sulfur oxidizers (such as Thiobacillus denitrificans), it has been suggested that dissimilatory sulfur reduction enzymes operate in the reverse direction, forming a sulfur oxidation pathway from sulfite to APS and then to sulfate.

Cysteine biosynthesis, serine => cysteine (module M00021, complete in this genome):
1) L-Serine => O-Acetyl-L-serine. L-Serine + Acetyl-CoA <=> O-Acetyl-L-serine + CoA (R00586, EC 2.3.1.30). Catalysed by serine O-acetyltransferase: cysE (IDM49_05250).
2) O-Acetyl-L-serine + Hydrogen sulfide => L-Cysteine. O-Acetyl-L-serine + Hydrogen sulfide <=> L-Cysteine + Acetate (R00897, EC 2.5.1.47). Catalysed by cysteine synthase: cysK (IDM49_05255).

Assimilatory sulfate reduction, sulfate => H2S (module M00176, partly present):
1) Sulfate <=> Adenylyl sulfate. ATP + Sulfate <=> Diphosphate + Adenylyl sulfate (R00529, EC 2.7.7.4). Catalysed by sulfate adenylyltransferase subunit 1: IDM49_05390; sulfate adenylyltransferase subunit 2: IDM49_05385.
2) Adenylyl sulfate => 3'-Phosphoadenylyl sulfate. Reaction R00509. No gene is listed for this step.
3) 3'-Phosphoadenylyl sulfate => Sulfite. Thioredoxin + 3'-Phosphoadenylyl sulfate <=> Thioredoxin disulfide + Sulfite + Adenosine 3',5'-bisphosphate (R02021, EC 1.8.4.8). Catalysed by phosphoadenosine phosphosulfate reductase: IDM49_05380.
4) Sulfite <=> Hydrogen sulfide. Hydrogen sulfide + 6 Oxidized ferredoxin + 3 H2O <=> Sulfite + 6 Reduced ferredoxin + 6 H+ (R00859, EC 1.8.7.1). Catalysed by sulfite reductase (ferredoxin): IDM49_05400.

Further reactions:
  O-Succinyl-L-homoserine + Hydrogen sulfide => Succinate + L-Homocysteine. O-Succinyl-L-homoserine + Hydrogen sulfide <=> L-Homocysteine + Succinate (R01288, EC 2.5.1.48). Catalysed by cystathionine gamma-synthase: IDM49_09800.
  Thiosulfate => Sulfite. Thiosulfate + Cyanide ion <=> Sulfite + Thiocyanate (R01931, EC 2.8.1.1). Catalysed by thiosulfate/3-mercaptopyruvate sulfurtransferase: IDM49_01730.
  L-Homoserine => O-Succinyl-L-homoserine. Succinyl-CoA + L-Homoserine <=> CoA + O-Succinyl-L-homoserine (R01777, EC 2.3.1.46). Catalysed by homoserine O-acetyltransferase/O-succinyltransferase: IDM49_08585.
  Alkanesulfonate => Sulfite. Alkanesulfonate + Reduced FMN + Oxygen <=> Aldehyde + FMN + Sulfite + H2O (R07210, EC 1.14.14.5). Catalysed by FMN reductase: IDM49_00340, IDM49_01445.
  Methanesulfonic acid => Sulfite. Methanesulfonic acid + Reduced FMN + Oxygen <=> FMN + Sulfite + H2O + Formaldehyde (R10206, EC 1.14.14.34, 1.14.14.5). Catalysed by FMN reductase: IDM49_00340, IDM49_01445.

Modules complete in this genome:
  Cysteine biosynthesis, serine => cysteine (M00021)
